A KEGG organism pathway
Organism: Chromohalobacter israelensis (Prokaryotes > Bacteria > other Gammaproteobacteria > Chromohalobacter)
The steps and any description are KEGG's general ones. This genome's genes are matched to them by orthology.

Interactions and regulation (reference wiring, genes placed by orthology):
Key: -> activation, -| inhibition, => induced expression, =| repressed expression, --- binding, -+- dissociation, ..> indirect effect, -/- lost interaction, ... state change.
Csal_2024 [cheA] -> Csal_2018 [cheY]; Csal_2020 [cheB] (phosphorylation)
Csal_2020 [cheB] -> Csal_0033 [mcp] group (Csal_0033 [mcp], Csal_0126 [mcp], Csal_0906 [mcp], Csal_1099 [mcp], Csal_1423 [mcp], Csal_2778 [mcp], Csal_1474 [tsr], Csal_2019 [tsr]); Csal_2022 [aer] (demethylation, inhibition)
Csal_2022 [aer] -> the complex of Csal_2023 [cheW] + Csal_2024 [cheA]
Csal_0033 [mcp] group -> the complex of Csal_2023 [cheW] + Csal_2024 [cheA]
Csal_2018 [cheY] ..> the complex of Csal_1963 [fliN] + Csal_1962 [fliM] + Csal_1956 [fliG]
the complex of Csal_1963 [fliN] + Csal_1962 [fliM] + Csal_1956 [fliG] ..> the complex of Csal_1505 [motA]/Csal_2026 [motA] + Csal_1504 [motB]/Csal_2025 [motB]
Csal_2021 [cheR] -> Csal_0033 [mcp] group; Csal_2022 [aer] (methylation, inhibition)
Csal_2017 [cheZ] -| Csal_2018 [cheY] (dephosphorylation)
Csal_1963 [fliN] -| Csal_2018 [cheY] (dephosphorylation)
Serine -> Csal_1474 [tsr]/Csal_2019 [tsr]
Csal_1474 [tsr]/Csal_2019 [tsr] -> the complex of Csal_2023 [cheW] + Csal_2024 [cheA]

Genes:
Csal_0033: methyl-accepting chemotaxis sensory transducer [K03406]
Csal_0126: methyl-accepting chemotaxis sensory transducer [K03406]
Csal_0906: methyl-accepting chemotaxis sensory transducer with Pas/Pac sensor [K03406]
Csal_1099: methyl-accepting chemotaxis sensory transducer [K03406]
Csal_1423: methyl-accepting chemotaxis sensory transducer [K03406]
Csal_2778: methyl-accepting chemotaxis sensory transducer [K03406]
Csal_1474: methyl-accepting chemotaxis sensory transducer [K05874]
Csal_2019: methyl-accepting chemotaxis sensory transducer [K05874]
Csal_2022: methyl-accepting chemotaxis sensory transducer with Pas/Pac sensor [K03776]
Csal_2024: CheA signal transduction histidine kinase [K03407; EC 2.7.13.3]
Csal_2023: CheW protein [K03408]
Csal_2018: response regulator receiver domain protein (CheY-like) [K03413]
Csal_2017: chemotaxis phosphatase, CheZ [K03414]
Csal_2020: response regulator receiver (CheY-like) modulated CheB methylesterase [K03412; EC 3.1.1.61, 3.5.1.44]
Csal_2021: MCP methyltransferase, CheR-type [K00575; EC 2.1.1.80]
Csal_1956: flagellar motor switch protein FliG [K02410]
Csal_1962: flagellar motor switch protein FliM [K02416]
Csal_1963: Flagellar motor switch FliN [K02417]
Csal_1505: MotA/TolQ/ExbB proton channel [K02556]
Csal_2026: chemotaxis MotA protein [K02556]
Csal_1504: OmpA/MotB [K02557]
Csal_2025: OmpA/MotB [K02557]

The pathway described above: Bacterial chemotaxis - Chromohalobacter israelensis
KEGG pathway csa02030
Class: Cellular Processes > Cell motility
